Organism: Zoysia japonica ssp. nagirizaki
Source: MapMan bin assignment (PLAZA 5.0)

Component SWI3 (3):
Zjn_sc00006.1.g00610.1.sm.mkhc, Zjn_sc00013.1.g02620.1.am.mkhc, Zjn_sc00086.1.g02010.1.sm.mkhc

Component SWP73 (2):
Zjn_sc00006.1.g05390.1.sm.mkhc, Zjn_sc00090.1.g01040.1.am.mk

Component ARP7 (1):
Zjn_sc00020.1.g06370.1.sm.mkhc

Component BSH (1):
Zjn_sc00016.1.g04740.1.sm.mkhc

MapMan bin: Chromatin organisation > nucleosome remodeling > SWI/SNF chromatin remodeling complexes > core modules
Identifier: 12.4.1.1
Parent bin: Chromatin organisation > nucleosome remodeling > SWI/SNF chromatin remodeling complexes
Child terms with annotated genes: Chromatin organisation > nucleosome remodeling > SWI/SNF chromatin remodeling complexes > core modules > component SWI3 (3); Chromatin organisation > nucleosome remodeling > SWI/SNF chromatin remodeling complexes > core modules > component SWP73 (2); Chromatin organisation > nucleosome remodeling > SWI/SNF chromatin remodeling complexes > core modules > component ARP7 (1); Chromatin organisation > nucleosome remodeling > SWI/SNF chromatin remodeling complexes > core modules > component BSH (1)
